NAD(+) biosynthesis in Microbispora catharanthi

Class: Cofactor biosynthesis. Proteins placed by automatic annotation (unreviewed entries).

Sub-pathway: iminoaspartate from L-aspartate (oxidase route)
Step 1 of 1: L-aspartate oxidase (EC 1.4.3.16); nicotinate-nucleotide diphosphorylase (carboxylating) (EC 2.4.2.19). Genes: FH610_039070 (A0A5N6B4M0)
  L-aspartate + O2 = iminosuccinate + H2O2 [RHEA:25876]
  nicotinate beta-D-ribonucleotide + CO2 + diphosphate = quinolinate + 5-phospho-alpha-D-ribose 1-diphosphate + 2 H(+) [RHEA:12733]

Sub-pathway: nicotinate D-ribonucleotide from nicotinate
Step 1 of 1: nicotinate phosphoribosyltransferase (EC 6.3.4.21). Genes: FH610_038930 (A0A5N6B6G2), FH610_019370 (A0A5N6BTT7)
  5-phospho-alpha-D-ribose 1-diphosphate + nicotinate + ATP + H2O = nicotinate beta-D-ribonucleotide + ADP + phosphate + diphosphate [RHEA:36163]

Sub-pathway: deamido-NAD(+) from nicotinate D-ribonucleotide
Step 1 of 1: nicotinate-nucleotide adenylyltransferase (EC 2.7.7.18). Genes: nadD (FH610_021020, A0A5N6BRG3)
  nicotinate beta-D-ribonucleotide + ATP + H(+) = deamido-NAD(+) + diphosphate [RHEA:22860]

Sub-pathway: NAD(+) from deamido-NAD(+) (L-Gln route)
Step 1 of 1: NAD(+) synthase (glutamine-hydrolyzing) (EC 6.3.5.1). Genes: nadE (FH610_028680, A0A5N6BLN6)
  deamido-NAD(+) + L-glutamine + ATP + H2O = L-glutamate + AMP + diphosphate + NAD(+) + H(+) [RHEA:24384]

Sub-pathway: quinolinate from L-kynurenine
Step 2 of 3: kynureninase (EC 3.7.1.3). Genes: kynU (FH610_026860, A0A5N6BNA2)
  L-kynurenine + H2O = anthranilate + L-alanine + H(+) [RHEA:16813]
  3-hydroxy-L-kynurenine + H2O = 3-hydroxyanthranilate + L-alanine + H(+) [RHEA:25143]

Sub-pathway: quinolinate from iminoaspartate
Step 1 of 1: quinolinate synthase (EC 2.5.1.72). Genes: nadA (FH610_029000, A0A5N6BK66)
  iminosuccinate + dihydroxyacetone phosphate = quinolinate + phosphate + 2 H2O + H(+) [RHEA:25888]
